Biosynthesis of 12-, 14- and 16-membered macrolides in Streptomyces sudanensis
Subsystem of 436397.5 (emmamglass/ProbioticsAndWomensHealth), a genome-scale metabolic model of Streptomyces sudanensis. It holds 4 reactions and 2 genes.
The model file names no subsystems; reactions are grouped by the subsystem or pathway that their identifiers have in BiGG, VMH, KEGG or MetaCyc, so a group may be only a fragment of its pathway.

1. rxn04323, EC 1.14.13.185
   YC-17 + NADPH + O2 + H+ → Neomethymycin + H2O + NADP  (cytosol)
   Genes: ag:AAC68886

2. rxn04324
   NADPH + O2 + H+ + YC-17 → Methymycin + H2O + NADP  (cytosol)
   Genes: ag:AAC68886

3. rxn04325
   Narbomycin + NADPH + O2 + H+ → Pikromycin + H2O + NADP  (cytosol)
   Genes: ag:AAC68886

4. 8,8a-deoxyoleandolide monooxygenase, EC 1.14.13.-
   8,8a-Deoxyoleandolide + NADPH + O2 ⇌ Oleandolide + H2O + NADP + H+  (cytosol)
   Genes: ag:AAA92553

Genes: ag:AAC68886, ag:AAA92553